vinorelbine pharmacodynamics pathway
Heterocephalus glaber, Rat Genome Database Pathway Ontology annotations

The pathway of vinorelbine-target interaction and of the biochemical or physiological responses to drug. The drug interacts with tubulin and disrupts microtubules function, particularly those at the mitotic spindle. Genetic variations can cause differences in the response of the organism to the drug.

Identifier: PW:0001684
Parent terms: is a vinorelbine drug pathway
Evidence codes: ISO sequence orthology

Genes annotated directly: ISO from SMPDB (9):
- Tubb1 (tubulin beta 1 class VI)
- Abcc10 (ATP binding cassette subfamily C member 10)
- Ralbp1 (ralA binding protein 1)
- Tuba1b (tubulin alpha 1b)
- Abcc3 (ATP binding cassette subfamily C member 3)
- Abcc2 (ATP binding cassette subfamily C member 2)
- Tp53 (tumor protein p53)
- Abcc1 (ATP binding cassette subfamily C member 1 (ABCC1 blood group))
- Cdkn1a (cyclin dependent kinase inhibitor 1A)
